Organism: Rattus norvegicus (translated from human by orthology)

Regulation collected from pathway and interaction resources:
Foxp3 regulates transcription of [this gene product] [HTRIdb; PMID 20554955]
Binding partners, no direction known: Smad3 [HINT, InnateDB; PMID 19917253, 33961781, 18729074]; Smad9 [HINT, HPRD, HuRI, IntAct, Lit-BM-17, SPIKE; PMID 33961781, 15231748, 32296183, 26186194]

Target: Lemd3
Identifier: A0A8I6GK62